L-phenylalanine degradation in Tabanus bromius

Class: Amino-acid degradation. Proteins placed by automatic annotation (unreviewed entries).

Sub-pathway: acetoacetate and fumarate from L-phenylalanine
Step 1 of 6: phenylalanine 4-monooxygenase (EC 1.14.16.1). Genes: A0A0K8TP65
  (6R)-L-erythro-5,6,7,8-tetrahydrobiopterin + L-phenylalanine + O2 = (4aS,6R)-4a-hydroxy-L-erythro-5,6,7,8-tetrahydrobiopterin + L-tyrosine [RHEA:20273]
Step 5 of 6: maleylacetoacetate isomerase (EC 5.2.1.2); glutathione transferase (EC 2.5.1.18). Genes: A0A0K8TKG9
  4-maleylacetoacetate = 4-fumarylacetoacetate [RHEA:14817]
  RX + glutathione = an S-substituted glutathione + a halide anion + H(+) [RHEA:16437]
